Organism: Beta vulgaris subsp. vulgaris
Source: MapMan bin assignment (MapMan store resource 534)

Genes assigned to this bin (2):
- bv3_058220_wpfa
- bv_030330_wwwj

MapMan bin: Protein translocation > endoplasmic reticulum > co-translational insertion system > SRP (signal recognition particle) complex > component SRP14
Identifier: 23.3.1.1.4
Parent bin: Protein translocation > endoplasmic reticulum > co-translational insertion system > SRP (signal recognition particle) complex
